A KEGG organism pathway
Organism: Malaciobacter canalis (Prokaryotes > Bacteria > Campylobacterota > Malaciobacter)
Derived from the reference map by orthology, which does not show that the pathway is active here.

Reactions:
Palmitoyl-CoA => trans-Hexadec-2-enoyl-CoA. Palmitoyl-CoA + FAD <=> trans-Hexadec-2-enoyl-CoA + FADH2 (R01279, EC 1.3.99.-). Catalysed by acyl-CoA dehydrogenase: fadE (ACAN_1141).
Tetradecanoyl-CoA => trans-Tetradec-2-enoyl-CoA. Tetradecanoyl-CoA + FAD <=> trans-Tetradec-2-enoyl-CoA + FADH2 (R03990, EC 1.3.99.-). Catalysed by acyl-CoA dehydrogenase: fadE.
Lauroyl-CoA => 2-trans-Dodecenoyl-CoA. Lauroyl-CoA + FAD <=> 2-trans-Dodecenoyl-CoA + FADH2 (R03857, EC 1.3.99.-). Catalysed by acyl-CoA dehydrogenase: fadE.
Decanoyl-CoA => trans-Dec-2-enoyl-CoA. Decanoyl-CoA + FAD <=> trans-Dec-2-enoyl-CoA + FADH2 (R04754, EC 1.3.99.-). Catalysed by acyl-CoA dehydrogenase: fadE.
Octanoyl-CoA => trans-Oct-2-enoyl-CoA. Octanoyl-CoA + FAD <=> trans-Oct-2-enoyl-CoA + FADH2 (R03777, EC 1.3.99.-). Catalysed by acyl-CoA dehydrogenase: fadE.
Hexanoyl-CoA => trans-Hex-2-enoyl-CoA. Hexanoyl-CoA + FAD <=> trans-Hex-2-enoyl-CoA + FADH2 (R04751, EC 1.3.99.-). Catalysed by acyl-CoA dehydrogenase: fadE.
Butanoyl-CoA => Crotonoyl-CoA. Butanoyl-CoA + FAD <=> FADH2 + Crotonoyl-CoA (R01175, EC 1.3.99.-). Catalysed by acyl-CoA dehydrogenase: fadE.
Acyl-carrier protein + Long-chain fatty acid <=> Long-chain acyl-[acyl-carrier protein]. ATP + Long-chain fatty acid + Acyl-carrier protein <=> AMP + Diphosphate + Long-chain acyl-[acyl-carrier protein] (R01406, EC 6.2.1.20). Catalysed by acyl-[acyl-carrier-protein]-phospholipid O-acyltransferase / long-chain-fatty-acid--[acyl-carrier-protein] ligase: aas (ACAN_2554).

This pathway is Fatty acid degradation - Malaciobacter canalis.
KEGG pathway acaa00071
Class: Metabolism > Lipid metabolism
